Flavobacterium_frigidarium_A8_bc54_testmultiplegenomes (TheMEMOLab/SalmonMicrobialGenomeAtlas_SMGA): Glutamate metabolism
Organism: Flavobacterium frigidarium
9 reactions and 27 genes.

reaction | equation | compartment | EC | gene rule | PMID
glutamate racemase | D-Glutamate <-> L-glutamate | cytosol | 5.1.1.3 | Flavobacterium_frigidarium_A8_bc54__testmultiplegenomes.RAST.CDS.299 | -
L-Alanine Transaminase | 2-Oxoglutarate + L-alanine <-> L-glutamate + Pyruvate | cytosol | 2.6.1.2 | Flavobacterium_frigidarium_A8_bc54__testmultiplegenomes.RAST.CDS.2098 or Flavobacterium_frigidarium_A8_bc54__testmultiplegenomes.RAST.CDS.2099 | -
Glutamine Synthetase | ATP + L-glutamate + Ammonium -> ADP + L-glutamine + H+ + phosphate | cytosol | 6.3.1.2 | Flavobacterium_frigidarium_A8_bc54__testmultiplegenomes.RAST.CDS.2150 or Flavobacterium_frigidarium_A8_bc54__testmultiplegenomes.RAST.CDS.2149 | -
glutaminase | L-glutamine + H2O -> L-glutamate + Ammonium | cytosol | 1.4.1.13, 1.4.7.1, 3.5.1.2 | Flavobacterium_frigidarium_A8_bc54__testmultiplegenomes.RAST.CDS.2091 or (Flavobacterium_frigidarium_A8_bc54__testmultiplegenomes.RAST.CDS.1999 or Flavobacterium_frigidarium_A8_bc54__testmultiplegenomes.RAST.CDS.2000 or Flavobacterium_frigidarium_A8_bc54__testmultiplegenomes.RAST.CDS.1997 or Flavobacterium_frigidarium_A8_bc54__testmultiplegenomes.RAST.CDS.1998) or (Flavobacterium_frigidarium_A8_bc54__testmultiplegenomes.RAST.CDS.1738 or Flavobacterium_frigidarium_A8_bc54__testmultiplegenomes.RAST.CDS.1739) | -
glutamate dehydrogenase (NAD) | L-glutamate + H2O + NAD+ -> 2-Oxoglutarate + H+ + NADH + Ammonium | cytosol | 1.4.1.2, 1.4.1.3, 1.4.1.4 | Flavobacterium_frigidarium_A8_bc54__testmultiplegenomes.RAST.CDS.4228 or Flavobacterium_frigidarium_A8_bc54__testmultiplegenomes.RAST.CDS.4227 | -
glutamate dehydrogenase (NADP) | L-glutamate + H2O + NADP+ <-> 2-Oxoglutarate + H+ + NADPH + Ammonium | cytosol | 1.4.1.13, 1.4.1.3, 1.4.1.4 | (Flavobacterium_frigidarium_A8_bc54__testmultiplegenomes.RAST.CDS.4420 or Flavobacterium_frigidarium_A8_bc54__testmultiplegenomes.RAST.CDS.4421 or Flavobacterium_frigidarium_A8_bc54__testmultiplegenomes.RAST.CDS.4422 or Flavobacterium_frigidarium_A8_bc54__testmultiplegenomes.RAST.CDS.4423 or Flavobacterium_frigidarium_A8_bc54__testmultiplegenomes.RAST.CDS.11 or Flavobacterium_frigidarium_A8_bc54__testmultiplegenomes.RAST.CDS.4424 or Flavobacterium_frigidarium_A8_bc54__testmultiplegenomes.RAST.CDS.1922 or Flavobacterium_frigidarium_A8_bc54__testmultiplegenomes.RAST.CDS.1625) or (Flavobacterium_frigidarium_A8_bc54__testmultiplegenomes.RAST.CDS.4426 or Flavobacterium_frigidarium_A8_bc54__testmultiplegenomes.RAST.CDS.4425) or (Flavobacterium_frigidarium_A8_bc54__testmultiplegenomes.RAST.CDS.4227 or Flavobacterium_frigidarium_A8_bc54__testmultiplegenomes.RAST.CDS.4228 or Flavobacterium_frigidarium_A8_bc54__testmultiplegenomes.RAST.CDS.749) | -
L-Glutamate:NADP+ oxidoreductase (transaminating) | 2 L-glutamate + NADP+ <-> 2-Oxoglutarate + L-glutamine + H+ + NADPH | cytosol | - | (Flavobacterium_frigidarium_A8_bc54__testmultiplegenomes.RAST.CDS.4426 or Flavobacterium_frigidarium_A8_bc54__testmultiplegenomes.RAST.CDS.4425) and (Flavobacterium_frigidarium_A8_bc54__testmultiplegenomes.RAST.CDS.4422 or Flavobacterium_frigidarium_A8_bc54__testmultiplegenomes.RAST.CDS.4420 or Flavobacterium_frigidarium_A8_bc54__testmultiplegenomes.RAST.CDS.4421 or Flavobacterium_frigidarium_A8_bc54__testmultiplegenomes.RAST.CDS.1625 or Flavobacterium_frigidarium_A8_bc54__testmultiplegenomes.RAST.CDS.4424 or Flavobacterium_frigidarium_A8_bc54__testmultiplegenomes.RAST.CDS.1922 or Flavobacterium_frigidarium_A8_bc54__testmultiplegenomes.RAST.CDS.11 or Flavobacterium_frigidarium_A8_bc54__testmultiplegenomes.RAST.CDS.4423) | -
(S)-1-pyrroline-5-carboxylate:NADP+ oxidoreductase | 1-Pyrroline-5-carboxylate + 2 H2O + NADP+ <-> L-glutamate + H+ + NADPH | cytosol | - | Flavobacterium_frigidarium_A8_bc54__testmultiplegenomes.RAST.CDS.214 or Flavobacterium_frigidarium_A8_bc54__testmultiplegenomes.RAST.CDS.215 | -
1-pyrroline-5-carboxylate dehydrogenase | L-Glutamate 5-semialdehyde + H2O + NAD+ -> L-glutamate + 2 H+ + NADH | cytosol | 1.2.1.88, 1.5.1.12 | Flavobacterium_frigidarium_A8_bc54__testmultiplegenomes.RAST.CDS.214 or Flavobacterium_frigidarium_A8_bc54__testmultiplegenomes.RAST.CDS.215 | -

Genes: Flavobacterium_frigidarium_A8_bc54__testmultiplegenomes.RAST.CDS.2098, Flavobacterium_frigidarium_A8_bc54__testmultiplegenomes.RAST.CDS.2099, Flavobacterium_frigidarium_A8_bc54__testmultiplegenomes.RAST.CDS.2150, Flavobacterium_frigidarium_A8_bc54__testmultiplegenomes.RAST.CDS.2149, Flavobacterium_frigidarium_A8_bc54__testmultiplegenomes.RAST.CDS.4228, Flavobacterium_frigidarium_A8_bc54__testmultiplegenomes.RAST.CDS.4227, Flavobacterium_frigidarium_A8_bc54__testmultiplegenomes.RAST.CDS.4420, Flavobacterium_frigidarium_A8_bc54__testmultiplegenomes.RAST.CDS.4421, Flavobacterium_frigidarium_A8_bc54__testmultiplegenomes.RAST.CDS.4422, Flavobacterium_frigidarium_A8_bc54__testmultiplegenomes.RAST.CDS.4423, Flavobacterium_frigidarium_A8_bc54__testmultiplegenomes.RAST.CDS.11, Flavobacterium_frigidarium_A8_bc54__testmultiplegenomes.RAST.CDS.4424, Flavobacterium_frigidarium_A8_bc54__testmultiplegenomes.RAST.CDS.1922, Flavobacterium_frigidarium_A8_bc54__testmultiplegenomes.RAST.CDS.1625, Flavobacterium_frigidarium_A8_bc54__testmultiplegenomes.RAST.CDS.4426, Flavobacterium_frigidarium_A8_bc54__testmultiplegenomes.RAST.CDS.4425, Flavobacterium_frigidarium_A8_bc54__testmultiplegenomes.RAST.CDS.749, Flavobacterium_frigidarium_A8_bc54__testmultiplegenomes.RAST.CDS.2091, Flavobacterium_frigidarium_A8_bc54__testmultiplegenomes.RAST.CDS.1999, Flavobacterium_frigidarium_A8_bc54__testmultiplegenomes.RAST.CDS.2000, Flavobacterium_frigidarium_A8_bc54__testmultiplegenomes.RAST.CDS.1997, Flavobacterium_frigidarium_A8_bc54__testmultiplegenomes.RAST.CDS.1998, Flavobacterium_frigidarium_A8_bc54__testmultiplegenomes.RAST.CDS.1738, Flavobacterium_frigidarium_A8_bc54__testmultiplegenomes.RAST.CDS.1739, Flavobacterium_frigidarium_A8_bc54__testmultiplegenomes.RAST.CDS.299, Flavobacterium_frigidarium_A8_bc54__testmultiplegenomes.RAST.CDS.214, Flavobacterium_frigidarium_A8_bc54__testmultiplegenomes.RAST.CDS.215